EMBL GEMs Algiphilus aromaticivorans DG1253: Anaplerotic Reactions
Organism: Algiphilus aromaticivorans DG1253
7 reactions and 8 genes.
The model file names no subsystems; reactions are grouped by the subsystem or pathway that their identifiers have in BiGG, VMH, KEGG or MetaCyc, so a group may be only a fragment of its pathway.

1. Isocitrate lyase (ICL), EC 4.1.3.1
   Isocitrate → Glyoxylate + Succinate  (cytosol)
   Genes: WP_043771407.1

2. Malate synthase (MALS), EC 2.3.3.9
   Acetyl-CoA + Glyoxylate + H2O → Coenzyme A + H+ + L-Malate  (cytosol)
   Genes: WP_043765663.1

3. Malic enzyme (NAD) (ME1), EC 1.1.1.39
   L-Malate + Nicotinamide adenine dinucleotide → CO2 + Nicotinamide adenine dinucleotide - reduced + Pyruvate  (cytosol)
   Genes: WP_043764589.1

4. Malic enzyme (NADP) (ME2), EC 1.1.1.40
   L-Malate + Nicotinamide adenine dinucleotide phosphate → CO2 + Nicotinamide adenine dinucleotide phosphate - reduced + Pyruvate  (cytosol)
   Genes: WP_043764589.1

5. Inorganic diphosphatase (PPA), EC 3.6.1.1
   H2O + Diphosphate → H+ + 2 Phosphate  (cytosol)
   Genes: WP_043766726.1 or WP_043768915.1 or WP_084191424.1 or WP_084191778.1

6. Inorganic triphosphatase (PPA2), EC 3.6.1.25
   H2O + Inorganic triphosphate → H+ + Phosphate + Diphosphate  (cytosol)
   Genes: WP_084191424.1 or WP_084191778.1

7. Phosphoenolpyruvate carboxykinase (PPCK), EC 4.1.1.49
   ATP + Oxaloacetate → ADP + CO2 + Phosphoenolpyruvate  (cytosol)
   Genes: WP_043764748.1

Genes: WP_043771407.1, WP_043765663.1, WP_043764589.1, WP_043766726.1, WP_043768915.1, WP_084191424.1, WP_084191778.1, WP_043764748.1